A KEGG organism pathway
Organism: Immundisolibacter cernigliae (Prokaryotes > Bacteria > other Gammaproteobacteria > Immundisolibacter)
The steps and any description are KEGG's general ones. This genome's genes are matched to them by orthology.

[Reaction sequence 1 (genes listed for only part of it)]
(1) Palmitoyl-CoA => trans-Hexadec-2-enoyl-CoA. Palmitoyl-CoA + FAD <=> trans-Hexadec-2-enoyl-CoA + FADH2 (R01279, EC 1.3.8.7, 1.3.99.-). Catalysed by acyl-CoA dehydrogenase: PG2T_02670, PG2T_03710, PG2T_09165, PG2T_12575; acyl-CoA dehydrogenase: fadE (PG2T_10525).
(2) trans-Hexadec-2-enoyl-CoA <=> (S)-3-Hydroxyhexadecanoyl-CoA. (S)-3-Hydroxyhexadecanoyl-CoA <=> trans-Hexadec-2-enoyl-CoA + H2O (R04738, EC 4.2.1.17). Catalysed by 3-hydroxyacyl-CoA dehydrogenase / enoyl-CoA hydratase / 3-hydroxybutyryl-CoA epimerase: PG2T_14090.
(3) (S)-3-Hydroxyhexadecanoyl-CoA <=> 3-Oxopalmitoyl-CoA. (S)-3-Hydroxyhexadecanoyl-CoA + NAD+ <=> 3-Oxopalmitoyl-CoA + NADH + H+ (R04737, EC 1.1.1.35). Catalysed by 3-hydroxyacyl-CoA dehydrogenase / enoyl-CoA hydratase / 3-hydroxybutyryl-CoA epimerase: PG2T_14090; 3-hydroxyacyl-CoA dehydrogenase: PG2T_03505.
(4) 3-Oxopalmitoyl-CoA <=> Tetradecanoyl-CoA + Acetyl-CoA. Reaction R03991. No gene is listed for this step.
(5) Tetradecanoyl-CoA => trans-Tetradec-2-enoyl-CoA. Tetradecanoyl-CoA + FAD <=> trans-Tetradec-2-enoyl-CoA + FADH2 (R03990, EC 1.3.8.7, 1.3.99.-). Catalysed by acyl-CoA dehydrogenase: PG2T_02670, PG2T_03710, PG2T_09165, PG2T_12575; acyl-CoA dehydrogenase: fadE.
(6) trans-Tetradec-2-enoyl-CoA <=> (S)-3-Hydroxytetradecanoyl-CoA. (S)-3-Hydroxytetradecanoyl-CoA <=> trans-Tetradec-2-enoyl-CoA + H2O (R04740, EC 4.2.1.17). Catalysed by 3-hydroxyacyl-CoA dehydrogenase / enoyl-CoA hydratase / 3-hydroxybutyryl-CoA epimerase: PG2T_14090.
(7) (S)-3-Hydroxytetradecanoyl-CoA <=> 3-Oxotetradecanoyl-CoA. (S)-3-Hydroxytetradecanoyl-CoA + NAD+ <=> 3-Oxotetradecanoyl-CoA + NADH (R04739, EC 1.1.1.35). Catalysed by 3-hydroxyacyl-CoA dehydrogenase / enoyl-CoA hydratase / 3-hydroxybutyryl-CoA epimerase: PG2T_14090; 3-hydroxyacyl-CoA dehydrogenase: PG2T_03505.
(8) 3-Oxotetradecanoyl-CoA <=> Lauroyl-CoA + Acetyl-CoA. Reaction R03858. No gene is listed for this step.
(9) Lauroyl-CoA => 2-trans-Dodecenoyl-CoA. Lauroyl-CoA + FAD <=> 2-trans-Dodecenoyl-CoA + FADH2 (R03857, EC 1.3.8.7, 1.3.99.-). Catalysed by acyl-CoA dehydrogenase: PG2T_02670, PG2T_03710, PG2T_09165, PG2T_12575; acyl-CoA dehydrogenase: fadE.
(10) 2-trans-Dodecenoyl-CoA <=> (S)-3-Hydroxydodecanoyl-CoA. (S)-3-Hydroxydodecanoyl-CoA <=> 2-trans-Dodecenoyl-CoA + H2O (R04170, EC 4.2.1.17). Catalysed by 3-hydroxyacyl-CoA dehydrogenase / enoyl-CoA hydratase / 3-hydroxybutyryl-CoA epimerase: PG2T_14090.
(11) (S)-3-Hydroxydodecanoyl-CoA <=> 3-Oxododecanoyl-CoA. (S)-3-Hydroxydodecanoyl-CoA + NAD+ <=> 3-Oxododecanoyl-CoA + NADH + H+ (R04741, EC 1.1.1.35). Catalysed by 3-hydroxyacyl-CoA dehydrogenase / enoyl-CoA hydratase / 3-hydroxybutyryl-CoA epimerase: PG2T_14090; 3-hydroxyacyl-CoA dehydrogenase: PG2T_03505.
(12) 3-Oxododecanoyl-CoA <=> Decanoyl-CoA + Acetyl-CoA. Reaction R04742. No gene is listed for this step.
(13) Decanoyl-CoA => trans-Dec-2-enoyl-CoA. Decanoyl-CoA + FAD <=> trans-Dec-2-enoyl-CoA + FADH2 (R04754, EC 1.3.8.7, 1.3.99.-). Catalysed by acyl-CoA dehydrogenase: PG2T_02670, PG2T_03710, PG2T_09165, PG2T_12575; acyl-CoA dehydrogenase: fadE.
(14) trans-Dec-2-enoyl-CoA <=> (S)-Hydroxydecanoyl-CoA. (S)-Hydroxydecanoyl-CoA <=> trans-Dec-2-enoyl-CoA + H2O (R04744, EC 4.2.1.17). Catalysed by 3-hydroxyacyl-CoA dehydrogenase / enoyl-CoA hydratase / 3-hydroxybutyryl-CoA epimerase: PG2T_14090.
(15) (S)-Hydroxydecanoyl-CoA <=> 3-Oxodecanoyl-CoA. (S)-Hydroxydecanoyl-CoA + NAD+ <=> 3-Oxodecanoyl-CoA + NADH + H+ (R04743, EC 1.1.1.35). Catalysed by 3-hydroxyacyl-CoA dehydrogenase: PG2T_03505.
(16) 3-Oxodecanoyl-CoA <=> Octanoyl-CoA + Acetyl-CoA. Reaction R03778. No gene is listed for this step.
(17) Octanoyl-CoA => trans-Oct-2-enoyl-CoA. Octanoyl-CoA + FAD <=> trans-Oct-2-enoyl-CoA + FADH2 (R03777, EC 1.3.8.7, 1.3.99.-). Catalysed by acyl-CoA dehydrogenase: PG2T_02670, PG2T_03710, PG2T_09165, PG2T_12575; acyl-CoA dehydrogenase: fadE.
(18) trans-Oct-2-enoyl-CoA <=> (S)-3-Hydroxyoctanoyl-CoA. (S)-3-Hydroxyoctanoyl-CoA <=> trans-Oct-2-enoyl-CoA + H2O (R04746, EC 4.2.1.17). Catalysed by 3-hydroxyacyl-CoA dehydrogenase / enoyl-CoA hydratase / 3-hydroxybutyryl-CoA epimerase: PG2T_14090.
(19) (S)-3-Hydroxyoctanoyl-CoA <=> 3-Oxooctanoyl-CoA. (S)-3-Hydroxyoctanoyl-CoA + NAD+ <=> 3-Oxooctanoyl-CoA + NADH + H+ (R04745, EC 1.1.1.35). Catalysed by 3-hydroxyacyl-CoA dehydrogenase / enoyl-CoA hydratase / 3-hydroxybutyryl-CoA epimerase: PG2T_14090; 3-hydroxyacyl-CoA dehydrogenase: PG2T_03505.
(20) 3-Oxooctanoyl-CoA <=> Hexanoyl-CoA + Acetyl-CoA. Reaction R04747. No gene is listed for this step.
(21) Hexanoyl-CoA => trans-Hex-2-enoyl-CoA. Hexanoyl-CoA + FAD <=> trans-Hex-2-enoyl-CoA + FADH2 (R04751, EC 1.3.8.7, 1.3.99.-). Catalysed by acyl-CoA dehydrogenase: PG2T_02670, PG2T_03710, PG2T_09165, PG2T_12575; acyl-CoA dehydrogenase: fadE.
(22) trans-Hex-2-enoyl-CoA <=> (S)-Hydroxyhexanoyl-CoA. (S)-Hydroxyhexanoyl-CoA <=> trans-Hex-2-enoyl-CoA + H2O (R04749, EC 4.2.1.17). Catalysed by 3-hydroxyacyl-CoA dehydrogenase / enoyl-CoA hydratase / 3-hydroxybutyryl-CoA epimerase: PG2T_14090.
(23) (S)-Hydroxyhexanoyl-CoA <=> 3-Oxohexanoyl-CoA. (S)-Hydroxyhexanoyl-CoA + NAD+ <=> 3-Oxohexanoyl-CoA + NADH + H+ (R04748, EC 1.1.1.35). Catalysed by 3-hydroxyacyl-CoA dehydrogenase / enoyl-CoA hydratase / 3-hydroxybutyryl-CoA epimerase: PG2T_14090; 3-hydroxyacyl-CoA dehydrogenase: PG2T_03505.
(24) 3-Oxohexanoyl-CoA <=> Butanoyl-CoA + Acetyl-CoA. Acetyl-CoA + Butanoyl-CoA <=> CoA + 3-Oxohexanoyl-CoA (R01177, EC 2.3.1.9). Catalysed by acetyl-CoA C-acetyltransferase: PG2T_12280, PG2T_14085.
(25) Butanoyl-CoA => Crotonoyl-CoA. Butanoyl-CoA + FAD <=> FADH2 + Crotonoyl-CoA (R01175, EC 1.3.8.7, 1.3.99.-). Catalysed by acyl-CoA dehydrogenase: PG2T_02670, PG2T_03710, PG2T_09165, PG2T_12575; acyl-CoA dehydrogenase: fadE.
(26) Crotonoyl-CoA <=> (S)-3-Hydroxybutanoyl-CoA. (S)-3-Hydroxybutanoyl-CoA <=> Crotonoyl-CoA + H2O (R03026, EC 4.2.1.17). Catalysed by 3-hydroxyacyl-CoA dehydrogenase / enoyl-CoA hydratase / 3-hydroxybutyryl-CoA epimerase: PG2T_14090.
(27) (S)-3-Hydroxybutanoyl-CoA <=> Acetoacetyl-CoA. (S)-3-Hydroxybutanoyl-CoA + NAD+ <=> Acetoacetyl-CoA + NADH + H+ (R01975, EC 1.1.1.35). Catalysed by 3-hydroxyacyl-CoA dehydrogenase / enoyl-CoA hydratase / 3-hydroxybutyryl-CoA epimerase: PG2T_14090; 3-hydroxyacyl-CoA dehydrogenase: PG2T_03505.
(28) Acetoacetyl-CoA <=> Acetyl-CoA. 2 Acetyl-CoA <=> CoA + Acetoacetyl-CoA (R00238, EC 2.3.1.9). Catalysed by acetyl-CoA C-acetyltransferase: PG2T_12280, PG2T_14085.

[Further reactions]
Hexadecanoic acid <=> Palmitoyl-CoA. ATP + Hexadecanoic acid + CoA <=> AMP + Palmitoyl-CoA + Diphosphate (R01280, EC 6.2.1.3). Catalysed by long-chain-fatty-acid---CoA ligase: PG2T_02995, PG2T_05785, PG2T_09500, PG2T_10520.
(S)-3-Hydroxybutanoyl-CoA <=> (R)-3-Hydroxybutanoyl-CoA (R03276, EC 5.1.2.3). Catalysed by 3-hydroxyacyl-CoA dehydrogenase / enoyl-CoA hydratase / 3-hydroxybutyryl-CoA epimerase: PG2T_14090.
Primary alcohol <=> Aldehyde. Primary alcohol + NAD+ <=> Aldehyde + NADH + H+ (R00623, EC 1.1.1.1). Catalysed by S-(hydroxymethyl)glutathione dehydrogenase / alcohol dehydrogenase: PG2T_03105; alcohol dehydrogenase, propanol-preferring: PG2T_13790.
Aldehyde <=> Fatty acid. Aldehyde + NAD+ + H2O <=> Fatty acid + NADH + H+ (R00631, EC 1.2.1.3). Catalysed by aldehyde dehydrogenase (NAD+): PG2T_01975, PG2T_12605.
Fatty acid => omega-Hydroxy fatty acid. Fatty acid + Oxygen + 2 Reduced rubredoxin + 2 H+ <=> omega-Hydroxy fatty acid + 2 Oxidized rubredoxin + H2O (R01347, EC 1.14.15.3). Catalysed by alkane 1-monooxygenase: PG2T_01500, PG2T_12610.
Reduced rubredoxin + Alkane => Primary alcohol + Oxidized rubredoxin. Alkane + 2 Reduced rubredoxin + Oxygen + 2 H+ <=> 2 Oxidized rubredoxin + Primary alcohol + H2O (R02281, EC 1.14.15.3). Catalysed by alkane 1-monooxygenase: PG2T_01500, PG2T_12610.

Name of this pathway: Fatty acid degradation - Immundisolibacter cernigliae
KEGG pathway gbi00071
Class: Metabolism > Lipid metabolism

[Modules complete in this genome]
beta-Oxidation, acyl-CoA synthesis (M00086)
